One subsystem of 1031753.3 (emmamglass/ProbioticsAndWomensHealth), a genome-scale metabolic model of Campylobacter lanienae NCTC 13004: 33 reactions and 30 genes.
The model file names no subsystems; reactions are grouped by the subsystem or pathway that their identifiers have in BiGG, VMH, KEGG or MetaCyc, so a group may be only a fragment of its pathway.
Identifiers like clx:CLAN_1307 are KEGG genes, often of other species, which seem to stand in for this genome's matching genes.

- H2O + 2 ATP + L-Glutamine + H2CO3 => Carbamoylphosphate + 2 ADP + Phosphate + L-Glutamate + 2 H+ in the cytosol. CARBPSYN-RXN (EC 6.3.5.5), encoded by haxi:HAALTHF_04080n or clx:CLAN_1307 or clx:CLAN_0209 or ctc:CTC_01706.
- L-Aspartate + Carbamoylphosphate => N-Carbamoyl-L-aspartate + Phosphate + H+ in the cytosol. ASPCARBTRANS-RXN (EC 2.1.3.2), encoded by clx:CLAN_0236.
- H+ + N-Carbamoyl-L-aspartate <=> H2O + S-Dihydroorotate in the cytosol. Dihydroorotase (EC 3.5.2.3), encoded by clx:CLAN_0235.
- S-Dihydroorotate + NAD <=> NADH + H+ + Orotate in the cytosol. (S)-Dihydroorotate:Nad+ Oxidoreductase (EC 1.3.1.14, 1.3.3.2), encoded by grc:GI584_10615.
- Orotidylic acid + PPi + H+ <=> Orotate + PRPP in the cytosol. OPRT (EC 2.4.2.10), encoded by thf:MA03_03985 or clx:CLAN_0135.
- Chinone + S-Dihydroorotate <=> Quinol + Orotate in the cytosol. (S)-dihydroorotate:quinone oxidoreductase (EC 1.3.5.2), encoded by clx:CLAN_0893.
- dCMP + H2O => Deoxycytidine + Phosphate in the cytosol. 5'-Nucleotidase (Dcmp) (EC 3.1.3.-, 3.1.3.5), encoded by fsa:C5Q98_00870 or clx:CLAN_0220 or bana:BARAN1_0251 or mdv:C5Q96_06450.
- H2O + CMP => Cytidine + Phosphate in the cytosol. Cytidine-5'-Monophosphate Phosphohydrolase (EC 3.1.3.5, 3.1.3.91), encoded by clx:CLAN_0220 or bana:BARAN1_0251 or mdv:C5Q96_06450.
- Hydracrylic acid + NADP <=> 3-Oxopropanoate + NADPH + H+ in the cytosol. 3-Hydroxypropionate:Nadp+ Oxidoreductase (EC 1.1.1.-, 1.1.1.298), encoded by clx:CLAN_0799.
- H+ + Orotidylic acid => CO2 + UMP in the cytosol. ODCase (EC 4.1.1.23), encoded by clx:CLAN_1282.
- UMP + ATP + H+ <=> UDP + ADP in the cytosol. Ump Kinase (EC 2.7.4.14, 2.7.4.22, 2.7.4.4), encoded by clx:CLAN_0627.
- H2O + UMP => Uridine + Phosphate in the cytosol. Rxnqt-4150 (EC 3.1.3.5), encoded by clx:CLAN_0220 or bana:BARAN1_0251 or mdv:C5Q96_06450.
- UppppU + H2O => UTP + H+ + UMP in the cytosol. P1,P4-Bis(5'-Uridyl)-Tetraphosphate Uridylohydrolase (EC 3.6.1.17), encoded by nir:NSED_07780.
- H2O + ATP + L-Glutamine + UTP => ADP + Phosphate + L-Glutamate + CTP + 2 H+ in the cytosol. CTP synthase (EC 6.3.4.2), encoded by hhm:BN341_18130 or clx:CLAN_1455.
- ATP + CDP <=> ADP + CTP in the cytosol. ATP:CDP phosphotransferase (EC 2.7.4.6), encoded by clx:CLAN_1366.
- H2O + CTP + H+ <=> NH3 + UTP in the cytosol. CTP aminohydrolase (EC 3.5.4.13), encoded by clx:CLAN_1520.
- ATP + NH3 + UTP => ADP + Phosphate + CTP + 2 H+ in the cytosol. Utp:Ammonia Ligase (Adp-Forming) (EC 6.3.4.2), encoded by hhm:BN341_18130 or clx:CLAN_1455.
- ATP + UDP <=> ADP + UTP in the cytosol. ATP:UDP phosphotransferase (EC 2.7.4.6), encoded by clx:CLAN_1366.
- 2'-Deoxy-5-hydroxymethylcytidine-5'-diphosphate + ATP <=> 2'-Deoxy-5-hydroxymethylcytidine-5'-triphosphate + ADP in the cytosol. Atp:2'-Deoxy-5-Hydroxymethylcytidine-5'-Diphosphate Phosphotransferase (EC 2.7.4.6), encoded by clx:CLAN_1366.
- trdrd + UDP <=> dUDP + trdox + H2O in the cytosol. 2'-Deoxyuridine 5'-diphosphate:oxidized-thioredoxin (EC 1.17.4.1), encoded by clx:CLAN_1638 or clx:CLAN_1601.
- dUMP + ATP + H+ <=> ADP + dUDP in the cytosol. ATP:dUMP phosphotransferase (EC 2.7.4.4, 2.7.4.9), encoded by clx:CLAN_0686.
- ATP + dUDP <=> dUTP + ADP in the cytosol. Dudp Phosphotransferase (EC 2.7.4.6), encoded by clx:CLAN_1366.
- H2O + H+ + dCTP <=> NH3 + dUTP in the cytosol. Dctp Deaminase (EC 3.5.4.13), encoded by clx:CLAN_1520.
- H2O + dUTP => PPi + 2 H+ + dUMP in the cytosol. Dutp Pyrophosphatase (EC 3.6.1.19, 3.6.1.23), encoded by clx:CLAN_0252.
- 5-10-Methylenetetrahydrofolate + dUMP + FADH2 <=> FAD + Tetrahydrofolate + dTMP in the cytosol. 5,10-Methylenetetrahydrofolate,Nadph:Dump C-Methyltransferase (EC 2.1.1.148), encoded by clx:CLAN_1468.
- dTMP + ATP + H+ <=> dTDP + ADP in the cytosol. Thymidylate Kinase (EC 2.7.4.12, 2.7.4.13, 2.7.4.9), encoded by clx:CLAN_0686.
- ATP + dTDP <=> ADP + TTP in the cytosol. Dtdp Phosphotransferase (EC 2.7.4.6), encoded by clx:CLAN_1366.
- H2O + dTMP => Thymidine + Phosphate in the cytosol. 5'-nucleotidase (dTMP) (EC 3.1.3.35, 3.1.3.5), encoded by fsa:C5Q98_00870 or clx:CLAN_0220 or bana:BARAN1_0251 or mdv:C5Q96_06450.
- H2O + dUMP => Deoxyuridine + Phosphate in the cytosol. 5'-Nucleotidase (Dump) (EC 3.1.3.5), encoded by fsa:C5Q98_00870 or clx:CLAN_0220 or bana:BARAN1_0251 or mdv:C5Q96_06450.
- ATP + Deoxyuridine <=> ADP + H+ + dUMP in the cytosol. ATP:deoxyuridine 5'-phosphotransferase (EC 2.7.1.21), no gene assigned.
- CDP + trdrd <=> dCDP + H2O + trdox in the cytosol. 2'-Deoxycytidine diphosphate:oxidized-thioredoxin 2'-oxidoreductase (EC 1.17.4.1), encoded by clx:CLAN_1638 or clx:CLAN_1601.
- ATP + dCDP <=> dCTP + ADP in the cytosol. Dcdp Phosphotransferase (EC 2.7.4.6), encoded by clx:CLAN_1366.
- NADPH + H+ + trdox <=> NADP + trdrd in the cytosol. Thioredoxin Reductase (Nadph) (EC 1.6.4.5, 1.8.1.9), encoded by clx:CLAN_0977 or clx:CLAN_0265 or mkn:MKAN_27165.

Genes: clx:CLAN_0627, clx:CLAN_1638, clx:CLAN_1601, clx:CLAN_0686, clx:CLAN_0977, clx:CLAN_0265, mkn:MKAN_27165, haxi:HAALTHF_04080n, clx:CLAN_1307, clx:CLAN_0209, ctc:CTC_01706, clx:CLAN_1468, fsa:C5Q98_00870, clx:CLAN_0220, bana:BARAN1_0251, mdv:C5Q96_06450, thf:MA03_03985, clx:CLAN_0135, clx:CLAN_0799, clx:CLAN_1282, hhm:BN341_18130, clx:CLAN_1455, nir:NSED_07780, clx:CLAN_0236, clx:CLAN_1366, grc:GI584_10615, clx:CLAN_1520, clx:CLAN_0893, clx:CLAN_0252, clx:CLAN_0235

Subsystem: Pyrimidine metabolism